EMBL GEMs Bartonella rattimassiliensis 15908, a genome-scale metabolic model of Bartonella rattimassiliensis 15908: subsystems with one or two reactions
The model file names no subsystems; reactions are grouped by the subsystem or pathway that their identifiers have in BiGG, VMH, KEGG or MetaCyc, so a group may be only a fragment of its pathway.

Aromatic Compounds Degradation, B Ketoadipate pathway
1. 3-oxoadipate CoA-transferase (3OADPCOAT), EC 2.8.3.6
   Succinyl-CoA + 3-Oxoadipate => 3-Oxoadipyl-CoA + Succinate  (cytosol)

Benzoate degradation
1. 3-oxoadipyl-CoA thiolase (3OXCOAT), EC 2.3.1.174
   CoA + 3-Oxoadipyl-CoA => Acetyl-CoA + Succinyl-CoA  (cytosol)

Coenzymes and prosthetic groups
1. 4 amino 5 hydroxymethyl 2 methylpyrimidine synthetase (AHMMPS_1)
   5-amino-1-(5-phospho-D-ribosyl)imidazole + H2O => 4-Amino-5-hydroxymethyl-2-methylpyrimidine + Glycolaldehyde + 0.5 O2 + Phosphate  (cytosol)
   Genes: WP_007347027.1

Purine metabolism (De novo)
1. Phosphoribosylaminoimidazole carboxylase  ATP dependent (AIRC1)
   5-amino-1-(5-phospho-D-ribosyl)imidazole + ATP + CO2 + H2O => 5-amino-1-(5-phospho-D-ribosyl)imidazole-4-carboxylate + ADP + 2 H+ + Phosphate  (cytosol)
   Genes: WP_007346338.1 and WP_007346339.1

IMP Biosynthesis
1. Phosphoribosylaminoimidazole carboxylase (AIRCr), EC 4.1.1.21
   5-amino-1-(5-phospho-D-ribosyl)imidazole + CO2 <=> 5-amino-1-(5-phospho-D-ribosyl)imidazole-4-carboxylate + H+  (cytosol)
   Genes: WP_007346338.1 and WP_007346339.1

TCA cycle
1. Pyruvate dehydrogenase (dihydrolipoamide dehydrogenase) reversible (PDHcr), EC 1.8.1.4
   NAD+ + Dihydrolipoamide => H+ + NADH + Lipoamide  (cytosol)
   Genes: WP_007347243.1
2. Oxoglutarate dehydrogenase (lipoamide) (AKGDa), EC 1.2.4.2
   2-Oxoglutarate + H+ + Lipoamide <=> CO2 + S Succinyldihydrolipoamide  (cytosol)
   Genes: WP_007347245.1

Cellulose Metabolism
1. Celluase (CELASE2)
   2 H2O + Cellulose (n=6 repeating units) => 3 Cellobiose  (cytosol)
2. Cellobiose phosphorylase (CEPA), EC 2.4.1.20
   Phosphate + Cellobiose <=> D-Glucose 1-phosphate + D-Glucose  (cytosol)
   Genes: WP_007347338.1

Pyrimidine metabolism
1. DCTP deaminase (DCTPD2), EC 3.5.4.13
   CTP + H+ + H2O => Ammonium + UTP  (cytosol)
   Genes: WP_007346847.1
2. Nucleoside-triphosphatase (UTP) (NTP7), EC 3.6.1.5
   H2O + UTP => H+ + Phosphate + UDP  (cytosol)
   Genes: WP_007347990.1

Secondary transporters
1. 2-dehydro-3-deoxy-D-gluconate transport via proton symport, reversible (DDGLCNt2r)
   2-Dehydro-3-deoxy-D-gluconate [extracellular space] + H+ [extracellular space] <=> 2-Dehydro-3-deoxy-D-gluconate [cytosol] + H+ [cytosol]
2. D sorbitol transport in via proton symport (SBTt2)
   H+ [extracellular space] + D-Sorbitol [extracellular space] => H+ [cytosol] + D-Sorbitol [cytosol]

Riboflavin metabolism
1. GTP cyclohydrolase II (GTPCII)
   GTP + 3 H2O => Formate + 2 H+ + Diphosphate + 2 5 Diamino 6 hydroxy 4 5 phosphoribosylamino pyrimidine  (cytosol)
   Genes: WP_007346925.1
2. Diaminohydroxyphosphoribosylaminopyrimidine deaminase (DHPPDA)
   H+ + H2O + 2 5 Diamino 6 hydroxy 4 5 phosphoribosylamino pyrimidine => 5-Amino-6-(5'-phosphoribosylamino)uracil + Ammonium  (cytosol)
   Genes: WP_007346719.1

Energy Metabolism
1. Quinon:iron(III) oxidoreductase (FERIRDe)
   2 Fe3+ [extracellular space] + Ubiquinol [cytosol] => 2 Fe2+ [extracellular space] + 2 H+ [extracellular space] + Ubiquinone [cytosol]
2. Ferredoxin NADPH linked hydrogenase (HYDFDN2r)
   2 H2 + NADP+ + Ferredoxin (oxidized form 4:2) <=> 3 H+ + NADPH + Ferredoxin (reduced form 4:2)  (cytosol)

Glycine, serine and threonine metabolism
1. Glycine-cleavage complex (GCCa), EC 1.4.4.2
   Glycine + H+ + Lipoylprotein => CO2 + S Aminomethyldihydrolipoylprotein  (cytosol)
   Genes: WP_007347568.1

One carbon pool by folate
1. Glycine cleavage complex (GCCb), EC 2.1.2.10
   5,6,7,8-Tetrahydrofolate + S Aminomethyldihydrolipoylprotein => 5,10-Methylenetetrahydrofolate + Ammonium + Dihydrolipolprotein  (cytosol)

Methylglyoxal Metabolism
1. Hydroxyacylglutathione hydrolase (GLYOX), EC 3.1.2.6
   H2O + (R)-S-Lactoylglutathione => Reduced glutathione + H+ + D-Lactate  (cytosol)
   Genes: WP_007347005.1 or WP_007347255.1
2. Methylglyoxal synthase (MGSA), EC 4.2.3.3
   Dihydroxyacetone phosphate => Methylglyoxal + Phosphate  (cytosol)
   Genes: none (spontaneous)

Calvin cycle/Pentose phosphate pathway
1. Glyoxalase I; Ni-dependent (GLYOX_1), EC 4.4.1.5
   (R)-S-Lactoylglutathione <=> Reduced glutathione + Methylglyoxal  (cytosol)

Glutathione metabolism
1. Glutathione hydralase (periplasmic) (GTHRDH_syn), EC 3.4.19, 3.4.19.13
   Reduced glutathione + H2O => Cys-Gly + L-Glutamate  (cytosol)

Butanoate metabolism
1. HCO3 equilibration reaction (HCO3E), EC 4.2.1.1
   CO2 + H2O <=> H+ + Bicarbonate  (cytosol)
   Genes: WP_007346528.1 (can also be spontaneous)

Central Metabolism
1. Inositol 2-dehydrogenase (INS2D), EC 1.1.1.18
   Myo-Inositol + NAD+ => H+ + NADH + 2-Inosose  (cytosol)
   Genes: WP_007347878.1
2. Pyruvate,phosphate dikinase. (PPDK), EC 2.7.9.1
   ATP + Phosphate + Pyruvate => AMP + H+ + Phosphoenolpyruvate + Diphosphate  (cytosol)
   Genes: WP_007346950.1

Carbohydrates and related molecules
1. Inositol catabolic reactions  lumped (INSCR)
   ATP + 2-Inosose => ADP + Dihydroxyacetone phosphate + 2 H+ + Malonate semialdehyde  (cytosol)
2. Methyl cis aconitase (MCA)
   2-Methylcitrate <=> Methylisocitrate  (cytosol)

Channel-type facilitator
1. Potassium transport out via proton antiport (Kt3r)
   Potassium [cytosol] + H+ [extracellular space] => H+ [cytosol] + Potassium [extracellular space]
   Genes: WP_007346559.1 or WP_007346561.1 or WP_007346563.1 or WP_007346564.1

Inositol phosphate metabolism
1. Myo Inositol 1 phosphate synthase (MI1PS), EC 5.5.1.4
   D-Glucose 6-phosphate => 1D-myo-Inositol 1-phosphate  (cytosol)

Inositol Metabolism
1. Methylmalonate-semialdehyde dehydrogenase (malonic semialdehyde) (MMSAD3), EC 1.2.1.27
   CoA + Malonate semialdehyde + NAD+ => Acetyl-CoA + CO2 + NADH  (cytosol)

NAD Metabolism
1. Nicotinate-mononucleotide adenylyltransferase (NADS2), EC 6.3.5.1
   ATP + Deamino-NAD+ + L-Glutamine + H2O => AMP + L-Glutamate + H+ + NAD+ + Diphosphate  (cytosol)
   Genes: WP_007346676.1

Nicotinate and nicotinamide metabolism
1. NAPRTase (NAPRT), EC 2.4.2.11
   H+ + Nicotinate + 5-Phospho-alpha-D-ribose 1-diphosphate => Nicotinate D-ribonucleotide + Diphosphate  (cytosol)
   Genes: WP_007347339.1

Purine metabolism
1. Nucleoside diphosphate kinase  ATPIDP (NDPK9), EC 2.7.4.6
   ATP + IDP => ADP + ITP  (cytosol)

Biomass and maintenance functions
1. Nucleoside-triphosphatase (ATP) (NTP1), EC 3.6.4.9
   ATP + H2O => ADP + H+ + Phosphate  (cytosol)
   Genes: WP_007346402.1 or WP_007347322.1
2. ATP maintenance requirement (ATPM), EC 3.6.1.15, 3.6.1.3, 3.6.1.5
   ATP + H2O => ADP + H+ + Phosphate  (cytosol)
   Genes: none (spontaneous)

Amino acids and related molecules
1. Ornithine transacetylase (ORNTAC_1), EC 2.3.1.35
   N2-Acetyl-L-ornithine + L-Glutamate <=> N-Acetyl-L-glutamate + L Ornithine  (cytosol)
   Genes: WP_019224509.1
2. Ornithine carbamoyltransferase (OCBT_1), EC 2.1.3.3
   Carbamoyl phosphate + L Ornithine <=> L-Citrulline + H+ + Phosphate  (cytosol)

Folate biosynthesis
1. PABB, EC 2.6.1.85
   Chorismate + Ammonium => 4-amino-4-deoxychorismate + H2O  (cytosol)

Respiration
1. Polyphosphate kinase (PPK2r)
   ATP + Diphosphate => ADP + Inorganic triphosphate  (cytosol)
   Genes: WP_026088048.1

CoA Biosynthesis
1. 4'-Phosphopantothenate:L-cysteine ligase (PPNCL3), EC 6.3.2.5
   D-4'-Phosphopantothenate + ATP + L-Cysteine => N-((R)-4-Phosphopantothenoyl)-L-cysteine + AMP + H+ + Diphosphate  (cytosol)
   Genes: WP_007347295.1

Nucleotides and nucleic acids
1. Phosphoribosylformylglycinamidine synthase (PRFGS_1), EC 6.3.5.3
   ATP + N2-Formyl-N1-(5-phospho-D-ribosyl)glycinamide + L-Glutamine + H2O => ADP + 2-(Formamido)-N1-(5-phospho-D-ribosyl)acetamidine + L-Glutamate + 2 H+ + Phosphate  (cytosol)
   Genes: WP_007346797.1 and WP_007346798.1 and WP_007346799.1

Pentose and glucuronate interconversions
1. RBK Dr (RBK_Dr), EC 2.7.1.16, 2.7.1.47
   ATP + D-Ribulose => ADP + H+ + D-Ribulose 5-phosphate  (cytosol)

Fructose and mannose metabolism
1. D sorbitol dehydrogenase  D fructose producing (SBTD_D2), EC 1.1.1.15
   NAD+ + D-Sorbitol => D-Fructose + H+ + NADH  (cytosol)
   Genes: WP_007346732.1

Glycogen and sucrose metabolism
1. Sucrose phosphate synthase (SPS), EC 2.4.1.14
   D-Fructose 6-phosphate + UDPglucose => H+ + Sucrose 6-phosphate + UDP  (cytosol)

FUM transport
1. Succinate:fumarate antiporter (SUCFUMt)
   Succinate [cytosol] + Fumarate [extracellular space] <=> Fumarate [cytosol] + Succinate [extracellular space]

Sulfur metabolism
1. Sulfite reductase (NADPH2) (SULRi), EC 1.8.1.2
   5 H+ + 3 NADPH + Sulfite => 3 H2O + Hydrogen sulfide + 3 NADP+  (cytosol)

Cofactor and Prosthetic Group Metabolism
1. Hydrogen peroxide reductase (thioredoxin) (THIORDXi), EC 1.11.1.16
   Hydrogen peroxide + Reduced thioredoxin => 2 H2O + Oxidized thioredoxin  (cytosol)
   Genes: WP_007347286.1 and WP_050979858.1

ATP-driven transport
1. L-threonine transport via ABC system (THRabc)
   ATP [cytosol] + H2O [cytosol] + L-Threonine [extracellular space] => ADP [cytosol] + H+ [cytosol] + Phosphate [cytosol] + L-Threonine [cytosol]
   Genes: WP_007347911.1 and WP_007347912.1 and WP_007347913.1 and WP_007347914.1 and WP_007347915.1

Aromatic Compounds Degradation, Toluene Pathway
1. Toluene monooxygenase  pWW0 (XMO), EC 1.14.13, 1.14.13.
   H+ + NADH + O2 + Toluene => H2O + NAD+ + Benzyl alcohol  (cytosol)